Protein translocation > nucleus > nucleocytoplasmic transport > nuclear pore complex (NPC) > linker subcomplex
Phyllostachys edulis, MapMan bin assignment (PLAZA 5.0)

Identifier: 23.5.1.1.3
Parent bin: Protein translocation > nucleus > nucleocytoplasmic transport > nuclear pore complex (NPC)
Child terms with annotated genes: Protein translocation > nucleus > nucleocytoplasmic transport > nuclear pore complex (NPC) > linker subcomplex > scaffold nucleoporin (NUP93) (2); Protein translocation > nucleus > nucleocytoplasmic transport > nuclear pore complex (NPC) > linker subcomplex > scaffold nucleoporin (NUP88) (2)

Protein translocation > nucleus > nucleocytoplasmic transport > nuclear pore complex (NPC) > linker subcomplex > scaffold nucleoporin (NUP93) (2):
- PH02Gene10436
- PH02Gene13351

Protein translocation > nucleus > nucleocytoplasmic transport > nuclear pore complex (NPC) > linker subcomplex > scaffold nucleoporin (NUP88) (2):
PH02Gene01729, PH02Gene10149
